Alpha-ribazole biosynthesis in Ectopseudomonas chengduensis

Class: Nucleoside biosynthesis. Proteins placed by automatic annotation (unreviewed entries).

Sub-pathway: alpha-ribazole from 5,6-dimethylbenzimidazole
Step 1 of 2: nicotinate-nucleotide--dimethylbenzimidazole phosphoribosyltransferase (EC 2.4.2.21). Genes: cobT (SAMN05216576_10697, A0A1G6P4Y3)
  5,6-dimethylbenzimidazole + nicotinate beta-D-ribonucleotide = alpha-ribazole 5'-phosphate + nicotinate + H(+) [RHEA:11196]
